Organism: Rattus norvegicus

Inferred computationally, by protein orthology, from the curated human pathway; names of forms and residue numbers follow that pathway's proteins.

Steps, following the curated links (steps without a link are placed after those that make their inputs):

1. RAD18:UBE2B or RBX1:CUL4:DDB1:DTL ubiquitin ligase complex binds PCNA:POLD,POLE:RPA:RFC associated with damaged dsDNA
Inputs: PCNA:POLD,POLE:RPA:RFC:Damaged DNA Template + RAD18:UBE2B,RBX1:CUL4:DDB1:DTL
Outputs: RAD18:UBE2B,RBX1:CUL4:DDB1:DTL:PCNA:POLD,POLE:RPA:RFC:Damaged DNA Template
Takes place in: nucleoplasm
Where:
  PCNA:POLD,POLE:RPA:RFC:Damaged DNA Template = complex of Ghost homologue of Damaged DNA Template, PCNA:POLD,POLE:RPA:RFC
  PCNA:POLD,POLE:RPA:RFC = complex of POLD,POLE, RFC Heteropentamer, PCNA homotrimer, RPA heterotrimer
  POLD,POLE = any of DNA Polymerase delta tetramer, DNA polymerase epsilon
  DNA Polymerase delta tetramer = complex of POLD3, POLD4, POLD1, POLD2
  DNA polymerase epsilon = complex of POLE, POLE3, POLE4, POLE2
  RFC Heteropentamer = complex of RFC5, RFC1, RFC3, RFC4, RFC2
  PCNA homotrimer = complex of 3 PCNA
  RPA heterotrimer = complex of RPA1, RPA3, RPA2
  RAD18:UBE2B,RBX1:CUL4:DDB1:DTL = any of RAD18:UBE2B, RBX1:CUL4:DDB1:DTL
  RAD18:UBE2B = complex of 2 UBE2B, RAD18 homodimer
  RAD18 homodimer = complex of 2 RAD18
  RBX1:CUL4:DDB1:DTL = complex of CUL4, DTL, RBX1, DDB1
  CUL4 = any of F7FNG5, CUL4B
  RAD18:UBE2B,RBX1:CUL4:DDB1:DTL:PCNA:POLD,POLE:RPA:RFC:Damaged DNA Template = complex of PCNA:POLD,POLE:RPA:RFC:Damaged DNA Template, RAD18:UBE2B,RBX1:CUL4:DDB1:DTL
Evidence (PubMed): 20129063, 17720710, 12226657, 18342608
Next: step 2

2. RAD18:UBE2B or RBX1:CUL4:DDB1:DTL monoubiquitinates PCNA
Inputs: RAD18:UBE2B,RBX1:CUL4:DDB1:DTL:PCNA:POLD,POLE:RPA:RFC:Damaged DNA Template + Ubiquitin
Outputs: POLD,POLE + MonoUb:K164-PCNA:RPA:RFC:Damaged DNA Template + RAD18:UBE2B,RBX1:CUL4:DDB1:DTL
Takes place in: nucleoplasm
Catalyst: RAD18:UBE2B,RBX1:CUL4:DDB1:DTL:PCNA:POLD,POLE:RPA:RFC:Damaged DNA Template, ubiquitin-protein transferase activity (active unit: RAD18:UBE2B) (EC 6.3.2.19)
Where:
  Ubiquitin = any of Uba52(1-76), Ubc(1-76), UBB(1-76), Rps27a(1-76)
  MonoUb:K164-PCNA:RPA:RFC:Damaged DNA Template = complex of Ghost homologue of Damaged DNA Template, MonoUb:K164-PCNA:RPA:RFC
  MonoUb:K164-PCNA:RPA:RFC = complex of RFC Heteropentamer, MonoUb:K164-PCNA homotrimer, RPA heterotrimer
  MonoUb:K164-PCNA homotrimer = complex of 2 PCNA, MonoUb:K164-PCNA
  MonoUb:K164-PCNA = complex of MonoUb-K164-PCNA, Ubiquitin
  MonoUb-K164-PCNA: with ubiquitinylated lysine at 164
Evidence (PubMed): 15916957, 23000965, 20129063, 12226657, 24768535
Next: step 3
Leads on, in another pathway, to: REV1 binds AP-dsDNA; Binding of Pol eta to lesioned DNA template; POLK forms a quaternary complex with REV1 and POLZ on damaged DNA template; POLI simultaneously binds REV1 and monoUb:K164-PCNA at damaged DNA

3. USP1:WDR48 binds monoUb:K164-PCNA
Inputs: MonoUb:K164-PCNA:RPA:RFC:Damaged DNA Template + USP1:WDR48
Outputs: MonoUb:K164-PCNA:RPA:RFC:USP1:WDR48:Damaged DNA Template
Takes place in: nucleoplasm
Where:
  USP1:WDR48 = complex of USP1, WDR48
  MonoUb:K164-PCNA:RPA:RFC:USP1:WDR48:Damaged DNA Template = complex of MonoUb:K164-PCNA:RPA:RFC:Damaged DNA Template, USP1:WDR48
Evidence (PubMed): 16531995
Next: step 4

4. USP1:WDR48 deubiquitinates monoUb:K164-PCNA
Inputs: MonoUb:K164-PCNA:RPA:RFC:USP1:WDR48:Damaged DNA Template
Outputs: PCNA:RPA:RFC:Damaged DNA Template + Ubiquitin + USP1:WDR48
Takes place in: nucleoplasm
Catalyst: MonoUb:K164-PCNA:RPA:RFC:USP1:WDR48:Damaged DNA Template, cysteine-type deubiquitinase activity (active unit: USP1:WDR48) (EC 3.4.19.12)
Where:
  PCNA:RPA:RFC:Damaged DNA Template = complex of RFC Heteropentamer, PCNA homotrimer, Ghost homologue of Damaged DNA Template, RPA heterotrimer
Evidence (PubMed): 16531995

5. USP1 autocleavage
Inputs: USP1:WDR48
Outputs: USP1(1-671) + USP1(672-785) + WDR48
Takes place in: nucleoplasm
Catalyst: USP1:WDR48, peptidase activity (active unit: USP1) (EC 3.4)
Evidence (PubMed): 16531995

Genes (30): Cul4b, Ddb1, Dtl, F7FNG5, Pcna, Pold1, Pold2, Pold3, Pold4, Pole, Pole2, Pole3, Pole4, Rad18, Rbx1, Rfc1, Rfc2, Rfc3, Rfc4, Rfc5, Rpa1, Rpa2, Rpa3, Rps27a, Uba52, Ubb, Ubc, Ube2b, Usp1, Wdr48

Pathway: Recognition of DNA damage by PCNA-containing replication complex
Reactome R-RNO-110314; GO: positive regulation of error-prone translesion synthesis (GO:1904333)

Parent pathway: DNA Damage Bypass

Evidence (PubMed): 15916957, 12226657